# Glutathione metabolism - Bartonella ancashensis
KEGG pathway banc00480
Organism: Bartonella ancashensis (Prokaryotes > Bacteria > Alphaproteobacteria > Bartonella)
Genes are placed on KEGG's reference pathway by orthology. The organism may not use every step.
Class: Metabolism > Metabolism of other amino acids

Glutathione biosynthesis, glutamate => glutathione (module M00118, complete in this genome)
1) L-Glutamate => gamma-L-Glutamyl-L-cysteine. ATP + L-Glutamate + L-Cysteine <=> ADP + Orthophosphate + gamma-L-Glutamyl-L-cysteine (R00894, EC 6.3.2.2). Catalysed by glutamate---cysteine ligase: PU02_0011.
2) gamma-L-Glutamyl-L-cysteine => Glutathione. ATP + gamma-L-Glutamyl-L-cysteine + Glycine <=> ADP + Orthophosphate + Glutathione (R00497, EC 6.3.2.3). Catalysed by glutathione synthase: PU02_0604.

Further reactions
- NADPH + Glutathione disulfide => NADP+ + Glutathione. 2 Glutathione + NADP+ <=> Glutathione disulfide + NADPH + H+ (R00115, EC 1.8.1.7). Catalysed by glutathione reductase (NADPH): PU02_1064.
- Cys-Gly => Glycine + L-Cysteine. Cys-Gly + H2O <=> L-Cysteine + Glycine (R00899, EC 3.4.11.1, 3.4.11.2). Catalysed by leucyl aminopeptidase: PU02_0572; aminopeptidase N: PU02_1213.
- RX + Glutathione => R-S-Glutathione. RX + Glutathione <=> Halide + R-S-Glutathione (R03522, EC 2.5.1.18). Catalysed by glutathione S-transferase: PU02_0713.
- R-S-Cysteinylglycine => S-Substituted L-cysteine + Glycine. R-S-Cysteinylglycine + H2O <=> S-Substituted L-cysteine + Glycine (R04951, EC 3.4.11.1, 3.4.11.2). Catalysed by leucyl aminopeptidase: PU02_0572; aminopeptidase N: PU02_1213.
- NADP+ => NADPH. Isocitrate + NADP+ <=> 2-Oxoglutarate + CO2 + NADPH + H+ (R00267, EC 1.1.1.42). Catalysed by isocitrate dehydrogenase: PU02_0904.
- L-Ornithine => Putrescine. L-Ornithine <=> Putrescine + CO2 (R00670, EC 4.1.1.17). Catalysed by ornithine decarboxylase: PU02_0103.

Compounds on the reference map, across all species
NADPH; NADP+; Acetyl-CoA; L-Glutamate; Glycine; Glutathione; Ascorbate; L-Ornithine; L-Cysteine; Glutathione disulfide; Putrescine; L-Amino acid; Spermidine; gamma-L-Glutamyl-L-cysteine; Spermine; RX; Cys-Gly; Cadaverine; 5-Oxoproline; Trypanothione; R-S-Glutathione; Trypanothione disulfide; Bis-gamma-glutamylcystine; (5-L-Glutamyl)-L-amino acid; Dehydroascorbate; S-Substituted L-cysteine; S-Substituted N-acetyl-L-cysteine; R-S-Cysteinylglycine; Glutathionylspermidine; Glutathionylspermine; Bis(glutathionyl)spermine; Bis(glutathionyl)spermine disulfide; Aminopropylcadaverine; Glutathionylaminopropylcadaverine; Homotrypanothione; Homotrypanothione disulfide; Tryparedoxin; Tryparedoxin disulfide

Modules complete in this genome
- Glutathione biosynthesis, glutamate => glutathione (M00118)

Related pathways
- Arginine biosynthesis; Alanine, aspartate and glutamate metabolism; Cysteine and methionine metabolism
